Glutathione metabolism - Dickeya poaceiphila
KEGG pathway dic00480
Organism: Dickeya poaceiphila (Prokaryotes > Bacteria > Enterobacteria > Dickeya)
Genes are placed on KEGG's reference pathway by orthology. The organism may not use every step.
Class: Metabolism > Metabolism of other amino acids

## Glutathione biosynthesis, glutamate => glutathione (module M00118, complete in this genome)
(1) L-Glutamate => gamma-L-Glutamyl-L-cysteine. ATP + L-Glutamate + L-Cysteine <=> ADP + Orthophosphate + gamma-L-Glutamyl-L-cysteine (R00894, EC 6.3.2.2). Catalysed by glutamate---cysteine ligase: Dpoa569_003065.
(2) gamma-L-Glutamyl-L-cysteine => Glutathione. ATP + gamma-L-Glutamyl-L-cysteine + Glycine <=> ADP + Orthophosphate + Glutathione (R00497, EC 6.3.2.3). Catalysed by glutathione synthase: gshB (Dpoa569_000500), Dpoa569_001720.

## Further reactions
5-Oxoproline => L-Glutamate. ATP + 5-Oxoproline + 2 H2O <=> ADP + Orthophosphate + L-Glutamate (R00251, EC 3.5.2.9). Catalysed by 5-oxoprolinase (ATP-hydrolysing) subunit A: pxpA (Dpoa569_002222), pxpA (Dpoa569_002544); 5-oxoprolinase (ATP-hydrolysing) subunit B: pxpB (Dpoa569_002546); 5-oxoprolinase (ATP-hydrolysing) subunit C: Dpoa569_002545.
NADPH + Glutathione disulfide => NADP+ + Glutathione. 2 Glutathione + NADP+ <=> Glutathione disulfide + NADPH + H+ (R00115, EC 1.8.1.7). Catalysed by glutathione reductase (NADPH): gorA (Dpoa569_003875).
Glutathione => Glutathione disulfide. Hydrogen peroxide + 2 Glutathione <=> Glutathione disulfide + 2 H2O (R00274, EC 1.11.1.9). Catalysed by glutathione peroxidase: Dpoa569_002208, Dpoa569_001529.
Glutathione => Cys-Gly + L-Glutamate. Glutathione + H2O <=> Cys-Gly + L-Glutamate (R00494, EC 3.4.19.13). Catalysed by gamma-glutamyltranspeptidase / glutathione hydrolase: ggt (Dpoa569_001203).
Cys-Gly => Glycine + L-Cysteine. Cys-Gly + H2O <=> L-Cysteine + Glycine (R00899, EC 3.4.11.1, 3.4.11.2, 3.4.11.23, 3.4.13.-). Catalysed by leucyl aminopeptidase: pepA (Dpoa569_003560); aminopeptidase N: pepN (Dpoa569_001544); dipeptidase D: pepD (Dpoa569_002994); PepB aminopeptidase: pepB (Dpoa569_000924).
Glutathione + L-Amino acid => (5-L-Glutamyl)-L-amino acid + Cys-Gly. Glutathione + L-Amino acid <=> Cys-Gly + (5-L-Glutamyl)-L-amino acid (R01262, EC 2.3.2.2). Catalysed by gamma-glutamyltranspeptidase / glutathione hydrolase: ggt.
RX + Glutathione => R-S-Glutathione. RX + Glutathione <=> Halide + R-S-Glutathione (R03522, EC 2.5.1.18). Catalysed by glutathione S-transferase: Dpoa569_002115, Dpoa569_002157, gstA (Dpoa569_001595), Dpoa569_003183, Dpoa569_002240, Dpoa569_001105.
R-S-Glutathione => R-S-Cysteinylglycine + L-Glutamate. R-S-Glutathione + H2O <=> R-S-Cysteinylglycine + L-Glutamate (R03916, EC 2.3.2.2). Catalysed by gamma-glutamyltranspeptidase / glutathione hydrolase: ggt.
R-S-Cysteinylglycine => S-Substituted L-cysteine + Glycine. R-S-Cysteinylglycine + H2O <=> S-Substituted L-cysteine + Glycine (R04951, EC 3.4.11.1, 3.4.11.2, 3.4.11.23, 3.4.13.-). Catalysed by leucyl aminopeptidase: pepA; aminopeptidase N: pepN; dipeptidase D: pepD; PepB aminopeptidase: pepB.
Glutathione <=> Cys-Gly + 5-Oxoproline (R11861, EC 4.3.2.7). Catalysed by glutathione-specific gamma-glutamylcyclotransferase: Dpoa569_001657.
Glutathione => Glutathione disulfide. 2 Glutathione + ROOH <=> Glutathione disulfide + H2O + ROH (R12578, EC 1.11.1.27). Catalysed by glutathione-dependent peroxiredoxin: Dpoa569_000175.
NADP+ => NADPH. Isocitrate + NADP+ <=> 2-Oxoglutarate + CO2 + NADPH + H+ (R00267, EC 1.1.1.42). Catalysed by isocitrate dehydrogenase: Dpoa569_001795.
NADP+ => NADPH. 6-Phospho-D-gluconate + NADP+ <=> D-Ribulose 5-phosphate + CO2 + NADPH + H+ (R01528, EC 1.1.1.44). Catalysed by 6-phosphogluconate dehydrogenase: gndA (Dpoa569_002466).
NADP+ => NADPH. beta-D-Glucose 6-phosphate + NADP+ <=> D-Glucono-1,5-lactone 6-phosphate + NADPH + H+ (R02736, EC 1.1.1.363, 1.1.1.49). Catalysed by glucose-6-phosphate 1-dehydrogenase: zwf (Dpoa569_002021).
L-Ornithine => Putrescine. L-Ornithine <=> Putrescine + CO2 (R00670, EC 4.1.1.17). Catalysed by ornithine decarboxylase: Dpoa569_002845.
Putrescine => Spermidine. S-Adenosylmethioninamine + Putrescine <=> 5'-Methylthioadenosine + Spermidine (R01920, EC 2.5.1.16). Catalysed by spermidine synthase: speE (Dpoa569_000827).
Cadaverine => Aminopropylcadaverine. S-Adenosylmethioninamine + Cadaverine <=> 5'-Methylthioadenosine + Aminopropylcadaverine (R08359, EC 2.5.1.16). Catalysed by spermidine synthase: speE.

## Modules complete in this genome
Glutathione biosynthesis, glutamate => glutathione (M00118)
